LAMP3
Organism: Homo sapiens
Evidence: text mining, prediction, high-throughput screens or automatic expansion of pathway diagrams; not curated as such by hand
Identifier: Q9UQV4
Protein name: Lysosome-associated membrane glycoprotein 3

Text-mined or predicted regulation:
- Transcription factors without a cited paper, each regulates transcription of LAMP3: CTCF, E2F4, FOS, FOXA1, GATA2, GATA3, MITF, TFAP2C [PAZAR, DoRothEA confidence D]; EBF1 [ENCODE-proximal]; MEF2B [ReMap, DoRothEA confidence D]; STAT1 [ARACNe-GTEx, PAZAR, DoRothEA confidence D]